Selenocysteinyl-tRNA(Sec) biosynthesis in Yarrowia lipolytica CLIB122

Class: Aminoacyl-tRNA biosynthesis. Proteins placed by automatic annotation (unreviewed entries).

Other members. Genes: YALI0_F02629g (Q6C350), YALI0_B05918g (Q6CFL2)
